Phospholipid biosynthesis in Paraliobacillus zengyii X-1125

Genome GCF_003268595.1 (Bacilli); 6 of 8 orthologous groups present.

- PlsC, 1-acyl-sn-glycerol-3-phosphate acyltransferase (COG0204; EC 2.3.1.51): DM447_RS01605 (WP_112179500.1, 249 aa), DM447_RS07030 (WP_112180536.1, 235 aa), DM447_RS10595 (WP_112181194.1, 193 aa)
  a 1-acyl-sn-glycero-3-phosphate + an acyl-CoA = a 1,2-diacyl-sn-glycero-3-phosphate + CoA
- CdsA, CDP-diglyceride synthetase (COG0575; EC 2.7.7.41): DM447_RS08850 (WP_112180875.1, 254 aa)
  a 1,2-diacyl-sn-glycero-3-phosphate + CTP + H(+) = a CDP-1,2-diacyl-sn-glycerol + diphosphate
- Cls, Phosphatidylserine/phosphatidylglycerophosphate/cardiolipin synthase (COG1502; EC 2.7.8.8): DM447_RS04210 (WP_112180033.1, 184 aa), DM447_RS16175 (WP_112182223.1, 396 aa), DM447_RS16385 (WP_112182261.1, 479 aa)
  a CDP-1,2-diacyl-sn-glycerol + L-serine = a 1,2-diacyl-sn-glycero-3-phospho-L-serine + CMP + H(+)
- PgsA, Phosphatidylglycerophosphate synthase (COG0558; EC 2.7.8.5): DM447_RS09025 (WP_112180908.1, 192 aa)
  a CDP-1,2-diacyl-sn-glycerol + sn-glycerol 3-phosphate = a 1,2-diacyl-sn-glycero-3-phospho-(1'-sn-glycero-3'-phosphate) + CMP + H(+)
- PgpA, Phosphatidylglycerophosphatase A (COG1267; EC 3.1.3.27): DM447_RS13595 (WP_112181734.1, 169 aa)
  a 1,2-diacyl-sn-glycero-3-phospho-(1'-sn-glycero-3'-phosphate) + H2O = a 1,2-diacyl-sn-glycero-3-phospho-(1'-sn-glycerol) + phosphate
- PgpB, Membrane-associated phospholipid phosphatase (COG0671; EC 3.1.3.27): DM447_RS02605 (WP_112179764.1, 980 aa), DM447_RS04570 (WP_157967406.1, 223 aa), DM447_RS06745 (WP_112180481.1, 242 aa), DM447_RS09895 (WP_112181071.1, 296 aa)
  a 1,2-diacyl-sn-glycero-3-phospho-(1'-sn-glycero-3'-phosphate) + H2O = a 1,2-diacyl-sn-glycero-3-phospho-(1'-sn-glycerol) + phosphate
Not found in this genome: PlsB (COG2937), Psd (COG0688)
